Carbon fixation in photosynthetic organisms - Acinetobacter yuyunsongii
KEGG pathway ayu00710
Organism: Acinetobacter yuyunsongii (Prokaryotes > Bacteria > other Gammaproteobacteria > Acinetobacter)
Genes are placed on KEGG's reference pathway by orthology. The organism may not use every step.
Only part of this genome's gene assignments is listed here.
Class: Metabolism > Energy metabolism

Reactions
- 3-Phospho-D-glyceroyl phosphate => D-Glyceraldehyde 3-phosphate. D-Glyceraldehyde 3-phosphate + Orthophosphate + NAD+ <=> 3-Phospho-D-glyceroyl phosphate + NADH + H+ (R01061, EC 1.2.1.12). Catalysed by glyceraldehyde 3-phosphate dehydrogenase (phosphorylating): ABLB98_08810.
- D-Glyceraldehyde 3-phosphate <=> Glycerone phosphate (R01015, EC 5.3.1.1). Catalysed by triosephosphate isomerase (TIM): tpiA (ABLB98_01565).
- D-Fructose 6-phosphate + D-Glyceraldehyde 3-phosphate <=> D-Erythrose 4-phosphate + D-Xylulose 5-phosphate (R01067, EC 2.2.1.1). Catalysed by transketolase: tkt (ABLB98_06390).
- D-Erythrose 4-phosphate + D-Fructose 6-phosphate => Sedoheptulose 7-phosphate + D-Glyceraldehyde 3-phosphate. Sedoheptulose 7-phosphate + D-Glyceraldehyde 3-phosphate <=> D-Erythrose 4-phosphate + D-Fructose 6-phosphate (R08575, EC 2.2.1.2). Catalysed by transaldolase: tal (ABLB98_08500).
- Sedoheptulose 7-phosphate + D-Glyceraldehyde 3-phosphate <=> D-Ribose 5-phosphate + D-Xylulose 5-phosphate (R01641, EC 2.2.1.1). Catalysed by transketolase: tkt.
- D-Ribose 5-phosphate <=> D-Ribulose 5-phosphate (R01056, EC 5.3.1.6). Catalysed by ribose 5-phosphate isomerase A: rpiA (ABLB98_07415).
- Phosphoenolpyruvate => Oxaloacetate. Orthophosphate + Oxaloacetate <=> H2O + Phosphoenolpyruvate + CO2 (R00345, EC 4.1.1.31). Catalysed by phosphoenolpyruvate carboxylase: ppc (ABLB98_13910).
